One subsystem of ecModel (Yeast-Species-GEMs, ec_Komagataella_pastoris_GEM), a genome-scale metabolic model of Komagataella pastoris (genes given as their S. cerevisiae orthologs): 29 reactions and 13 genes.

- 5-formyltetrahydrofolic acid + ATP + 0.00027778 prot_P40099 => 5,10-methenyl-THF + ADP + phosphate in the cytoplasm. 5-formethyltetrahydrofolate cyclo-ligase (No1), encoded by FAU1 [YER183C].
- 5,10-methenyl-THF + H2O + 2.0425e-06 prot_P09440 => 10-formyl-THF + H+ in the cytoplasm. methenyltetrahydrofolate cyclohydrolase (No1), encoded by MIS1 [YBR084W].
- 10-formyl-THF + 5-phospho-ribosyl-glycineamide + 6.9444e-06 prot_P04161 => 5'-phosphoribosyl-N-formylglycineamide + H+ + THF in the cytoplasm. glycinamide ribotide transformylase (No1), encoded by ADE8 [YDR408C].
- ATP + formate + THF + 4.5687e-05 prot_P09440 => 10-formyl-THF + ADP + phosphate in the cytoplasm. formate-tetrahydrofolate ligase (No1), encoded by MIS1 [YBR084W].
- 10-formyl-THF + AICAR + 3.23e-05 prot_P38009 => phosphoribosyl-formamido-carboxamide + THF in the cytoplasm. phosphoribosylaminoimidazolecarboxamide formyltransferase (No1), encoded by ADE17 [YMR120C].
- phosphoribosyl-formamido-carboxamide + 3.23e-05 prot_P38009 => H2O + IMP in the cytoplasm. inosine monophosphate cyclohydrolase (No1), encoded by ADE17 [YMR120C].
- H2O + IMP + 3.23e-05 prot_P38009 => phosphoribosyl-formamido-carboxamide in the cytoplasm. inosine monophosphate cyclohydrolase (reversible) (No1), encoded by ADE17 [YMR120C].
- phosphoribosyl-formamido-carboxamide + THF + 3.23e-05 prot_P38009 => 10-formyl-THF + AICAR in the cytoplasm. phosphoribosylaminoimidazolecarboxamide formyltransferase (reversible) (No1), encoded by ADE17 [YMR120C].
- 10-formyl-THF + ADP + phosphate + 2.0425e-06 prot_P09440 => ATP + formate + THF in the cytoplasm. formate-tetrahydrofolate ligase (reversible) (No1), encoded by MIS1 [YBR084W].
- L-serine + THF + 4.3403e-07 prot_P37292 => 5,10-methylenetetrahydrofolate + H2O + L-glycine in the cytoplasm. glycine hydroxymethyltransferase (No1), encoded by SHM1 [YBR263W].
- 5,10-methylenetetrahydrofolate + 2 H+ + NADPH => pmet_r_0080 in the cytoplasm. 5,10-methylenetetrahydrofolate reductase (NADPH) (arm), encoded by MET13 [YGL125W] or MET12 [YPL023C].
- pmet_r_0080 + 1.7361e-06 prot_P53128 => 5-methyltetrahydrofolate + NADP(+) in the cytoplasm. 5,10-methylenetetrahydrofolate reductase (NADPH) (No1), encoded by MET13 [YGL125W].
- 5,10-methylenetetrahydrofolate + NADP(+) + 2.0425e-06 prot_P09440 => 5,10-methenyl-THF + NADPH in the cytoplasm. methylenetetrahydrofolate dehydrogenase (NADP) (No1), encoded by MIS1 [YBR084W].
- 5,10-methenyl-THF + NADPH + 2.0425e-06 prot_P09440 => 5,10-methylenetetrahydrofolate + NADP(+) in the cytoplasm. methylenetetrahydrofolate dehydrogenase (NADP) (reversible) (No1), encoded by MIS1 [YBR084W].
- 5,10-methylenetetrahydrofolate + NAD + 0.00017042 prot_Q02046 => 5,10-methenyl-THF + NADH in the cytoplasm. methylenetetrahydrofolate dehydrogenase (NAD) (No1), encoded by MTD1 [YKR080W].
- 5,10-methylenetetrahydrofolate + dUMP + 5.787e-06 prot_P06785 => dihydrofolic acid + dTMP in the cytoplasm. thymidylate synthase (No1), encoded by CDC21 [YOR074C].
- 5,10-methylenetetrahydrofolate + H2O + L-glycine + 4.3403e-07 prot_P37292 => L-serine + THF in the cytoplasm. glycine hydroxymethyltransferase (reversible) (No1), encoded by SHM1 [YBR263W].
- pmet_r_0080 + 1.7361e-06 prot_P46151 => 5-methyltetrahydrofolate + NADP(+) in the cytoplasm. 5,10-methylenetetrahydrofolate reductase (NADPH) (No2), encoded by MET12 [YPL023C].
- 10-formyl-THF + H+ + 2.0425e-06 prot_P09440 => 5,10-methenyl-THF + H2O in the cytoplasm. methenyltetrahydrofolate cyclohydrolase (reversible) (No1), encoded by MIS1 [YBR084W].
- dihydrolipoamide [mitochondrion] + NAD [mitochondrion] + 3.0899e-07 prot_P09624 [cytoplasm] + 3.0899e-07 prot_P19262 [cytoplasm] + 3.0899e-07 prot_P20967 [cytoplasm] => H+ [mitochondrion] + lipoamide [mitochondrion] + NADH [mitochondrion]. glycine-cleavage complex (lipoamide) (No1), encoded by KGD2 [YDR148C] and LPD1 [YFL018C] and KGD1 [YIL125W].
- ATP [mitochondrion] + formate [mitochondrion] + THF [mitochondrion] + 4.5687e-05 prot_P09440 [cytoplasm] => 10-formyl-THF [mitochondrion] + ADP [mitochondrion] + phosphate [mitochondrion]. formate-tetrahydrofolate ligase (No1), encoded by MIS1 [YBR084W].
- 10-formyl-THF [mitochondrion] + Met-tRNA(Met) [mitochondrion] + 6.6934e-06 prot_P32785 [cytoplasm] => fMet-tRNA(fMet) [mitochondrion] + H+ [mitochondrion] + THF [mitochondrion]. methionyl-tRNA formyltransferase (No1), encoded by FMT1 [YBL013W].
- L-serine [mitochondrion] + THF [mitochondrion] + 4.3403e-07 prot_P37292 [cytoplasm] => 5,10-methylenetetrahydrofolate [mitochondrion] + H2O [mitochondrion] + L-glycine [mitochondrion]. glycine hydroxymethyltransferase (No1), encoded by SHM1 [YBR263W].
- 5,10-methylenetetrahydrofolate [mitochondrion] + NADP(+) [mitochondrion] + 2.0425e-06 prot_P09440 [cytoplasm] => 5,10-methenyl-THF [mitochondrion] + NADPH [mitochondrion]. methylenetetrahydrofolate dehydrogenase (NADP) (No1), encoded by MIS1 [YBR084W].
- 5,10-methenyl-THF [mitochondrion] + H2O [mitochondrion] + 2.0425e-06 prot_P09440 [cytoplasm] => 10-formyl-THF [mitochondrion] + H+ [mitochondrion]. methenyltetrahydrifikate cyclohydrolase (No1), encoded by MIS1 [YBR084W].
- 10-formyl-THF [mitochondrion] + ADP [mitochondrion] + phosphate [mitochondrion] + 2.0425e-06 prot_P09440 [cytoplasm] => ATP [mitochondrion] + formate [mitochondrion] + THF [mitochondrion]. formate-tetrahydrofolate ligase (reversible) (No1), encoded by MIS1 [YBR084W].
- 10-formyl-THF [mitochondrion] + H+ [mitochondrion] + 2.0425e-06 prot_P09440 [cytoplasm] => 5,10-methenyl-THF [mitochondrion] + H2O [mitochondrion]. methenyltetrahydrifikate cyclohydrolase (reversible) (No1), encoded by MIS1 [YBR084W].
- 5,10-methenyl-THF [mitochondrion] + NADPH [mitochondrion] + 2.0425e-06 prot_P09440 [cytoplasm] => 5,10-methylenetetrahydrofolate [mitochondrion] + NADP(+) [mitochondrion]. methylenetetrahydrofolate dehydrogenase (NADP) (reversible) (No1), encoded by MIS1 [YBR084W].
- 5,10-methylenetetrahydrofolate [mitochondrion] + H2O [mitochondrion] + L-glycine [mitochondrion] + 4.3403e-07 prot_P37292 [cytoplasm] => L-serine [mitochondrion] + THF [mitochondrion]. glycine hydroxymethyltransferase (reversible) (No1), encoded by SHM1 [YBR263W].

Genes: MET13, MET12, FAU1, MIS1, ADE8, SHM1, KGD2, LPD1, KGD1, ADE17, FMT1, MTD1, CDC21

Subsystem: One carbon pool by folate